One subsystem of EMBL GEMs Kangiella geojedonensis YCS 5, a genome-scale metabolic model of Kangiella geojedonensis YCS 5: 3 reactions and 1 gene.
The model file names no subsystems; reactions are grouped by the subsystem or pathway that their identifiers have in BiGG, VMH, KEGG or MetaCyc, so a group may be only a fragment of its pathway.

- 2 Fe3+ [extracellular space] + Ubiquinol [cytosol] → 2 Fe2+ [extracellular space] + 2 H+ [extracellular space] + Ubiquinone [cytosol]. Quinon:iron(III) oxidoreductase, no gene assigned.
- FADH2 + 2 NAD+ + Ferredoxin (reduced form 4:2) ⇌ FAD + 2 NADH + Ferredoxin (oxidized form 4:2) in the cytosol. NAD:FAD oxidoreductase, no gene assigned.
- 3 H+ [cytosol] + NADH [cytosol] + Ubiquinone [cytosol] → NAD+ [cytosol] + 2 H+ [extracellular space] + Ubiquinol [cytosol]. NADH dehydrogenase, encoded by WP_046561992.1.

Subsystem: Energy Metabolism